MapMan bin: Secondary metabolism > phenolics > flavonoid biosynthesis > chalcones
Species: Populus trichocarpa
Database: MapMan bin assignment (PLAZA 5.0)
Identifier: 9.2.2.2
Parent bin: Secondary metabolism > phenolics > flavonoid biosynthesis
Child terms with annotated genes: Secondary metabolism > phenolics > flavonoid biosynthesis > chalcones > chalcone synthase activity (9)

Secondary metabolism > phenolics > flavonoid biosynthesis > chalcones > chalcone synthase activity (9):
- LOC7460772 (F-box/kelch-repeat protein At1g23390)
- LOC7486993 (chalcone synthase)
- LOC7493199 (chalcone synthase 1)
- LOC7466313 (chalcone synthase)
- LOC7493197 (chalcone synthase 1)
- LOC7460519 (chalcone synthase 1)
- Potri.003G176900
- LOC7460520 (chalcone synthase 1)
- LOC18103955 (chalcone synthase)
